Organism: Fragaria vesca
Source: MapMan bin assignment (PLAZA 5.0)

Exocyst-associated SCD complex (5):
FvH4_4g22850, FvH4_5g09200, FvH4_5g12360, FvH4_5g12450, FvH4_6g04230

Regulatory protein (3):
FvH4_5g23510, FvH4_3g04440, FvH4_6g44940

Regulatory protein (1):
FvH4_1g12400

MapMan bin: Vesicle trafficking > exocytic trafficking > exocytosis regulation
Identifier: 22.5.2
Parent bin: Vesicle trafficking > exocytic trafficking
Child terms with annotated genes: Vesicle trafficking > exocytic trafficking > exocytosis regulation > Exocyst-associated SCD complex (5); Vesicle trafficking > exocytic trafficking > exocytosis regulation > regulatory protein (SCAMP) (3); Vesicle trafficking > exocytic trafficking > exocytosis regulation > regulatory protein (NERD1) (1)
